# Ribosome biogenesis in eukaryotes - Vespa velutina (Asian hornet)
KEGG pathway vve03008
Organism: Vespa velutina (Asian hornet) (Eukaryotes > Animals > Insects > Hymenoptera)
Genes are placed on KEGG's reference pathway by orthology. The organism may not use every step.
Class: Genetic Information Processing > Translation

[Genes]
  CkIIbeta (124955726): casein kinase II subunit beta isoform X1 [K03115]
  CkIIalpha (124951759): casein kinase II subunit alpha isoform X1 [K03097; EC 2.7.11.1]
  Mat89Ba (124949541): nucleolar protein 6 [K14544]
  124956482: ribosomal RNA-processing protein 7 homolog A [K14545]
  124952948: WD repeat-containing protein 43 [K14546]
  l(3)72Dn (124953644): U3 small nucleolar RNA-associated protein 4 homolog [K14548]
  124954835: U3 small nucleolar RNA-associated protein 15 homolog [K14549]
  l(2)k09022 (124952722): HEAT repeat-containing protein 1 [K14550]
  l(2)05287 (124955649): WD repeat-containing protein 75 isoform X1 [K14552]
  wcd (124952469): U3 small nucleolar RNA-associated protein 18 homolog [K14553]
  124953476: WD repeat-containing protein 36 [K14554]
  124949609: WD repeat-containing protein 3 isoform X1 [K14556]
  124948244: U3 small nucleolar RNA-associated protein 6 homolog isoform X1 [K14557]
  124948163: periodic tryptophan protein 2 homolog [K14558]
  124950952: U3 small nucleolar ribonucleoprotein protein MPP10 isoform X1 [K14559]
  124953439: U3 small nucleolar ribonucleoprotein protein IMP3 [K14560]
  124954371: U3 small nucleolar ribonucleoprotein protein IMP4 [K14561]
  Fib (124946664): rRNA 2'-O-methyltransferase fibrillarin [K14563; EC 2.1.1.-]
  Nop56 (124949935): nucleolar protein 56 [K14564]
  nop5 (124952159): nucleolar protein 58 [K14565]
  hoip (124948352): NHP2-like protein 1 [K12845]
  124948372: NHP2-like protein 1 [K12845]
  Nop60B (124952575): H/ACA ribonucleoprotein complex subunit 4 isoform X1 [K11131; EC 5.4.99.-]
  NHP2 (124949255): H/ACA ribonucleoprotein complex subunit 2-like protein [K11129]
  Gar1 (124956909): H/ACA ribonucleoprotein complex subunit 1-like [K11128]
  Nop10 (124952979): H/ACA ribonucleoprotein complex subunit 3 [K11130]
  Bka (124947208): rRNA-processing protein FCF1 homolog [K14566]
  124946684: U3 small nucleolar RNA-associated protein 14 homolog A [K14567]
  drosha (124953731): ribonuclease 3 isoform X1 [K03685; EC 3.1.26.3]
  124952187: ribosomal RNA small subunit methyltransferase NEP1 [K14568; EC 2.1.1.260]
  124955776: ribosome biogenesis protein BMS1 homolog isoform X1 [K14569]
  l(1)G0020 (124957126): RNA cytidine acetyltransferase isoform X1 [K14521; EC 2.3.1.-]
  Rtc1 (124949201): RNA 3'-terminal phosphate cyclase-like protein [K11108]
  Pop1 (124946588): ribonucleases P/MRP protein subunit POP1 [K01164; EC 3.1.26.5]
  Pop4 (124956970): ribonuclease P protein subunit p29 [K03538; EC 3.1.26.5]
  Pop5 (124956539): ribonuclease P/MRP protein subunit POP5 isoform X1 [K03537; EC 3.1.26.5]
  Rpp25 (124956062): ribonuclease P protein subunit p25 [K14525; EC 3.1.26.5]
  Rpp20 (124949922): ribonuclease P protein subunit p20 [K14527; EC 3.1.26.5]
  Rpp30 (124951441): ribonuclease P protein subunit p30 [K03539; EC 3.1.26.5]
  124951298: ribonuclease P protein subunit p40-like [K14530; EC 3.1.26.5]
  Rexo5 (124951057): RNA exonuclease 1 isoform X1 [K14570; EC 3.1.-.-]
  124954990: RNA exonuclease 1 homolog [K14570; EC 3.1.-.-]
  124956847: uncharacterized protein LOC124956847 isoform X1 [K14570; EC 3.1.-.-]
  124950284: probable oligoribonuclease isoform X1 [K13288; EC 3.1.-.-]
  pcm (124949655): 5'-3' exoribonuclease 1 isoform X1 [K12618; EC 3.1.13.-]
  Rat1 (124948793): 5'-3' exoribonuclease 2 homolog isoform X1 [K12619; EC 3.1.13.-]
  Non1 (124955043): nucleolar GTP-binding protein 1 [K06943]
  Ns2 (124950489): nucleolar GTP-binding protein 2 [K14537]
  Ns1 (124956240): guanine nucleotide-binding protein-like 3 homolog [K14538]
  smid (124954975): nuclear valosin-containing protein-like isoform X1 [K14571]
  124956751: midasin [K14572]
  124957046: RNA-binding protein 28-like [K14573]
  124951297: RNA-binding protein NOB1 [K11883]
  Ran (124949960): GTP-binding nuclear protein Ran [K07936]
  emb (124950204): exportin-1 [K14290]
  Nmd3 (124946812): 60S ribosomal export protein NMD3 [K07562]
  124951021: nuclear RNA export factor 1-like [K14284]
  124946688: nuclear RNA export factor 1-like isoform X1 [K14284]
  124953694: nuclear RNA export factor 1-like [K14284]
  Nxt1 (124947506): NTF2-related export protein isoform X1 [K14285]
  eIF6 (124955440): eukaryotic translation initiation factor 6 [K03264]
  Sbds (124953791): ribosome maturation protein SBDS [K14574]
  124947089: elongation factor-like GTPase 1 [K14536; EC 3.6.5.-]
  Ns3 (124948339): large subunit GTPase 1 homolog isoform X1 [K14539; EC 3.6.1.-]
  124951822: ATPase family protein 2 homolog [K14575]
  Ak6 (124954281): adenylate kinase isoenzyme 6 [K18532; EC 2.7.4.3]
  RIOK1 (124948206): serine/threonine-protein kinase RIO1 [K07178; EC 2.7.11.1]
  RIOK2 (124947481): serine/threonine-protein kinase RIO2 isoform X1 [K07179; EC 2.7.11.1]
